# RNA processing > RNA modification > acetylation > adaptor protein

Organism: Avicennia marina
Source: MapMan bin assignment (PLAZA 5.0)

Genes assigned to this bin (1):
- MSTRG.17620

Identifier: 16.5.9.2
Parent bin: RNA processing > RNA modification > acetylation
